A KEGG organism pathway
Organism: Corynebacterium felinum (Prokaryotes > Bacteria > Actinomycetota > Corynebacterium)
The steps and any description are KEGG's general ones. This genome's genes are matched to them by orthology.

## Reaction sequence 1 (genes listed for only part of it)
1) Chorismate <=> Isochorismate (R01717, EC 5.4.4.2). Catalysed by isochorismate synthase: dhbC (CFELI_05680), entC (CFELI_12100).
2) Isochorismate => 2-Succinyl-5-enolpyruvyl-6-hydroxy-3-cyclohexene-1-carboxylate. Isochorismate + 2-Oxoglutarate <=> 2-Succinyl-5-enolpyruvyl-6-hydroxy-3-cyclohexene-1-carboxylate + CO2 (R08165, EC 2.2.1.9). Catalysed by 2-succinyl-5-enolpyruvyl-6-hydroxy-3-cyclohexene-1-carboxylate synthase: menD (CFELI_01455).
3) 2-Succinyl-5-enolpyruvyl-6-hydroxy-3-cyclohexene-1-carboxylate => (1R,6R)-6-Hydroxy-2-succinylcyclohexa-2,4-diene-1-carboxylate. Reaction R08166. No gene is listed for this step.
4) (1R,6R)-6-Hydroxy-2-succinylcyclohexa-2,4-diene-1-carboxylate => 2-Succinylbenzoate. 2-Succinylbenzoate + H2O <=> (1R,6R)-6-Hydroxy-2-succinylcyclohexa-2,4-diene-1-carboxylate (R04031, EC 4.2.1.113). Catalysed by o-succinylbenzoate synthase: catB (CFELI_01445).
5) 2-Succinylbenzoate => 2-Succinylbenzoyl-CoA. ATP + 2-Succinylbenzoate + CoA <=> AMP + Diphosphate + 2-Succinylbenzoyl-CoA (R04030, EC 6.2.1.26). Catalysed by o-succinylbenzoate---CoA ligase: menE (CFELI_01425).
6) 2-Succinylbenzoyl-CoA <=> 1,4-Dihydroxy-2-naphthoyl-CoA. 2-Succinylbenzoyl-CoA <=> 1,4-Dihydroxy-2-naphthoyl-CoA + H2O (R07263, EC 4.1.3.36). Catalysed by naphthoate synthase: menB (CFELI_01440).
7) 1,4-Dihydroxy-2-naphthoyl-CoA => 1,4-Dihydroxy-2-naphthoate. Reaction R07262. No gene is listed for this step.
8) 1,4-Dihydroxy-2-naphthoate + all-trans-Polyprenyl diphosphate => Demethylmenaquinol. all-trans-Polyprenyl diphosphate + 1,4-Dihydroxy-2-naphthoate <=> Demethylmenaquinol + Diphosphate + CO2 (R10757, EC 2.5.1.74). Catalysed by 1,4-dihydroxy-2-naphthoate polyprenyltransferase: menA (CFELI_01420).
9) Demethylmenaquinol => Menaquinol. Demethylmenaquinol + S-Adenosyl-L-methionine <=> Menaquinol + S-Adenosyl-L-homocysteine (R09736, EC 2.1.1.163). Catalysed by demethylmenaquinone methyltransferase / 2-methoxy-6-polyprenyl-1,4-benzoquinol methylase: ubiE (CFELI_01515).

## Further reactions
2-Methoxy-6-all-trans-polyprenyl-1,4-benzoquinol => 5-Methoxy-2-methyl-3-(all-trans-polyprenyl)benzene-1,4-diol. S-Adenosyl-L-methionine + 2-Methoxy-6-all-trans-polyprenyl-1,4-benzoquinol <=> S-Adenosyl-L-homocysteine + 5-Methoxy-2-methyl-3-(all-trans-polyprenyl)benzene-1,4-diol (R09737, EC 2.1.1.201). Catalysed by demethylmenaquinone methyltransferase / 2-methoxy-6-polyprenyl-1,4-benzoquinol methylase: ubiE.
2-Polyprenyl-6-methoxy-1,4-benzoquinone + S-Adenosyl-L-methionine <=> 2-Polyprenyl-3-methyl-6-methoxy-1,4-benzoquinone + S-Adenosyl-L-homocysteine (R08774). Catalysed by demethylmenaquinone methyltransferase / 2-methoxy-6-polyprenyl-1,4-benzoquinol methylase: ubiE.

This pathway is Ubiquinone and other terpenoid-quinone biosynthesis - Corynebacterium felinum.
KEGG pathway cfeu00130
Class: Metabolism > Metabolism of cofactors and vitamins

Ubiquinone (UQ), also called coenzyme Q, and plastoquinone (PQ) are electron carriers in oxidative phosphorylation and photosynthesis, respectively. The quinoid nucleus of ubiquinone is derived from the shikimate pathway; 4-hydroxybenzoate is directly formed from chorismate in bacteria, while it can be formed from either chorismate or tyrosine in yeast. The following biosynthesis of terpenoid moiety involves reactions of prenylation, decarboxylation, and three hydroxylations alternating with three methylations. The order of these reactions are somewhat different between bacteria and yeast. Phylloquinone (vitamin K1), menaquinone (vitamin K2), and tocopherol (vitamin E) are fat-soluble vitamins. Phylloquinone is a compound present in all photosynthetic plants serving as a cofactor for photosystem I-mediated electron transport. Menaquinone is an obligatory component of the electron-transfer pathway in bacteria.
